N(7)-methylguanine-tRNA biosynthesis in Cohnella xylanilytica

Class: tRNA modification. Proteins placed by automatic annotation (unreviewed entries).

Member: tRNA (guanine(46)-N(7))-methyltransferase (EC 2.1.1.33). Genes: trmB (H7B90_04165, A0A841TUI9)
  guanosine(46) in tRNA + S-adenosyl-L-methionine = N(7)-methylguanosine(46) in tRNA + S-adenosyl-L-homocysteine [RHEA:42708]
